EMBL GEMs Tepidiphilus thermophilus JCM 19170: genome-scale metabolic model of Tepidiphilus thermophilus JCM 19170
Built automatically with CarveMe from the RefSeq genome (Machado et al. 2018, PMID 30192979).

The model has 1629 reactions, 1217 metabolites and 628 genes. Metabolites by compartment: cytosol 794, periplasm 245, extracellular space 178.
The model file names no subsystems; reactions are grouped by the subsystem or pathway that their identifiers have in BiGG, VMH, KEGG or MetaCyc, so a group may be only a fragment of its pathway.

Subsystems (reactions, genes):
- Exchange and demand reactions: 174, 0
- Glycerophospholipid metabolism: 146, 15
- Transport, Inner Membrane: 139, 59
- Transport, Outer Membrane Porin: 138, 5
- Cofactor and Prosthetic Group Biosynthesis: 128, 114
- Cell Envelope Biosynthesis: 107, 38
- Nucleotide Salvage Pathway: 75, 39
- Alternate Carbon Metabolism: 54, 39
- Membrane Lipid Metabolism: 54, 25
- Lipopolysaccharide Biosynthesis / Recycling: 35, 21
- Inorganic Ion Transport and Metabolism: 33, 23
- Transport, Outer Membrane: 30, 7
- Transport: 29, 25
- Arginine and proline metabolism: 29, 25
- Murein Recycling: 27, 18
- PHAs Metabolism: 24, 2
- Purine and Pyrimidine Biosynthesis: 22, 23
- Transport, extracellular: 20, 11
- Tyrosine, Tryptophan, and Phenylalanine Metabolism: 19, 21
- Valine, leucine, and isoleucine metabolism: 17, 13
- Aromatic Compounds Degradation, Toluene Pathway: 17, 6
- Reactions with no subsystem: 17, 12
- Oxidative Phosphorylation: 17, 17
- Lysine metabolism: 16, 6
- Glycolysis / Gluconeogenesis: 16, 22
- Folate Metabolism: 12, 8
- Murein Biosynthesis: 12, 6
- Methionine Metabolism: 11, 10
- Threonine and Lysine Metabolism: 11, 12
- Citric Acid Cycle: 10, 15
- Cysteine Metabolism: 10, 14
- Histidine metabolism: 10, 12
- Alanine and Aspartate Metabolism: 9, 7
- Glycine and Serine Metabolism: 9, 9
- Pyruvate metabolism: 8, 7
- Energy Metabolism: 7, 2
- Pentose phosphate pathway: 7, 6
- Lipids: 6, 3
- Vitamins and Cofactor Biosynthesis: 6, 4
- 4 hydroxyphenylacetate catabolism: 5, 3
- Butanoate metabolism: 5, 4
- Glutamate metabolism: 5, 6
- Anaplerotic Reactions: 5, 6
- Sulfur metabolism: 4, 2
- Methylglyoxal Metabolism: 4, 5
- Valine, leucine and isoleucine degradation: 4, 3
- Aromatic Compound degradation: 3, 1
- Nucleotides: 3, 3
- Amino acids and related molecules: 3, 2
- Glycine, serine, alanine, and threonine metabolism: 3, 2
- Nitrogen metabolism: 2, 1
- Fatty Acid Degradation: 2, 1
- Nucleotides and nucleic acids: 2, 1
- Purine synthesis: 2, 1
- Thiamine metabolism: 2, 0
- TCA cycle: 2, 2
- Glycerolipid metabolism: 2, 2
- Aromatic Compounds Degradation, B Ketoadipate pathway: 2, 0
- Nucleotide Metabolism: 2, 2
- Purine metabolism: 2, 1
- Folate biosynthesis: 2, 1
- Riboflavin metabolism: 2, 2
- Fructose and mannose metabolism: 2, 3
- Galactose metabolism: 2, 0
- Glyoxylate and dicarboxylate metabolism: 2, 4
- Glyoxylate Metabolism: 2, 1
- Tyrosine metabolism: 2, 3
- Biomass and maintenance functions: 2, 3
- Amino Acid Metabolism: 2, 2
- Gluconeogenesis: 2, 2
- Respiration: 2, 2
- Benzoate degradation: 1, 1
- Urea cycle and metabolism of amino groups: 1, 1
- Aminosugars metabolism: 1, 0
- Carbohydrate Metabolism: 1, 0
- Propanoate metabolism: 1, 1
- Purine metabolism (De novo): 1, 2
- Redox Metabolism: 1, 1
- Pyrimidine metabolism: 1, 1
- Fatty acid activation: 1, 1
- Methane metabolism: 1, 3
- Calvin cycle/Pentose phosphate pathway: 1, 1
- Glutathione metabolism: 1, 0
- Terpenoid backbone biosynthesis: 1, 1
- Channel-type facilitator: 1, 5
- Starch and sucrose metabolism: 1, 1
- Carbohydrates and related molecules: 1, 0
- Polyprenyl Metabolism: 1, 1
- Photosynthesis: 1, 2
- Wood Ljungadhl Pathway: 1, 0
- NAD Metabolism: 1, 2
- Nicotinate and nicotinamide metabolism: 1, 1
- Other: 1, 0
- Aromatic Acid Breakdown: 1, 1
- Fatty Acid Metabolism: 1, 0
- Central Metabolism: 1, 1
- Vitamin B6 metabolism: 1, 2
- Pyridoxine Metabolism: 1, 1
- Glycine, serine and threonine metabolism: 1, 1
- Oxidoreduction of electron transfer metabolites: 1, 1
- SUCC transport: 1, 1
- Phosphate and sulfur: 1, 0
- Cofactor and Prosthetic Group Metabolism: 1, 3

Biomass reaction Biomass reaction: 0.000215957 10-Formyltetrahydrofolate + 0.497466 L-Alanine + 0.000215957 S-Adenosyl-L-methionine + 0.286451 L-Arginine + 0.233442 L-Asparagine + 0.233442 L-Aspartate + 52.4155 ATP + 0.00504062 Calcium + 0.00504062 Chloride + 0.000557809 Coenzyme A + 9.68419e-05 Co2+ + 0.129292 CTP + 0.000686609 Cu2+ + 0.0886878 L-Cysteine + 0.0253397 DATP + 0.0261638 DCTP + 0.0261638 DGTP + 0.0253397 DTTP + 0.000215957 Flavin adenine dinucleotide oxidized + 0.00650293 Fe2+ + 0.00756142 Fe3+ + 0.254849 L-Glutamine + 0.254849 L-Glutamate + 0.59329 Glycine + 0.208303 GTP + 47.0666 H2O + 0.0917461 L-Histidine + 0.281354 L-Isoleucine + 0.189029 Potassium + 0.436303 L-Leucine + 0.332324 L-Lysine + 0.148832 L-Methionine + 0.00840103 Magnesium + 0.000215957 5,10-Methylenetetrahydrofolate + 0.000669178 Mn2+ + 9.68419e-05 Menaquinol 8 + 0.00177318 Nicotinamide adenine dinucleotide + 0.000432883 Nicotinamide adenine dinucleotide phosphate + 0.179414 L-Phenylalanine + 0.214074 L-Proline + 0.000215957 Pyridoxal 5'-phosphate + 0.000215957 Riboflavin + 0.208977 L-Serine + 0.004201 Sulfate + 0.000215957 5,6,7,8-Tetrahydrofolate + 0.000215957 Thiamine diphosphate + 0.245675 L-Threonine + 0.0550478 L-Tryptophan + 0.133541 L-Tyrosine + 0.0968419 Undecaprenyl-diphospho-N-acetylmuramoyl-(N-acetylglucosamine)-L-ala-D-glu-meso-2,6-diaminopimeloyl-D-ala-D-ala + 0.139553 UTP + 0.409798 L-Valine + 0.000330231 Zinc => 52.2462 ADP + 52.2462 H+ + 52.242 Phosphate + 0.749462 Diphosphate